Glycine, serine and threonine metabolism in Moniliophthora perniciosa (strain FA553 / isolate CP02)
Subsystem of Path2Models BMID000000141409, a genome-scale metabolic model of Moniliophthora perniciosa (strain FA553 / isolate CP02). It holds 26 reactions and 19 genes.
The model assigns no subsystems; reactions are grouped by the KEGG pathway of their KEGG reaction, so a group may be only a fragment of its pathway. Arrows are two-way because the pipeline did not curate directions.

reaction | equation | compartment | EC | gene rule | PMID
2-Phospho-D-glycerate 2,3-phosphomutase | 3-phospho-D-glycerate <=> 2-phospho-D-glycerate | intracellular | 5.4.2.1, 5.4.2.4 | MPER_08727 | -
ATP:(R)-glycerate 3-phosphotransferase | H(+) + 3-phospho-D-glycerate + ADP <=> D-glycerate + ATP | intracellular | 2.7.1.31 | MPER_11045 | -
L-serine hydro-lyase (adding homocysteine; L-cystathionine-forming) | H2O + L-cystathionine dizwitterion <=> homocysteine zwitterion + L-serine | intracellular | 4.2.1.22 | MPER_00663 or MPER_15900 | -
Trimethylaminoacetate:L-homosysteine S-methyltransferase | homocysteine zwitterion + betaine <=> N,N-dimethylglycine zwitterion + L-methionine zwitterion | intracellular | 2.1.1.5 | MPER_01723 | -
5,10-Methylenetetrahydrofolate:glycine hydroxymethyltransferase | (6R)-5,10-methylenetetrahydrofolate + H2O + glycine <=> L-serine + (6S)-5,6,7,8-tetrahydrofolate | intracellular | 2.1.2.1 | MPER_10337 | -
L-serine ammonia-lyase | NH4(+) + pyruvate <=> L-serine | intracellular | 4.2.1.13, 4.3.1.15, 4.3.1.17, 4.3.1.19 | MPER_00452 or MPER_09570 | -
L-serine hydro-lyase (adding hydrogen sulfide, L-cysteine-forming) | H2O + L-cysteine zwitterion <=> H(+) + L-serine + hydrogen sulfide | intracellular | 4.2.1.22, 4.4.1.1 | MPER_00663 or MPER_15900 | -
L-Serine:glyoxylate aminotransferase | L-serine + glyoxylate <=> glycine + 3-hydroxypyruvate | intracellular | 2.6.1.45 | MPER_10337 | -
L-Allothreonine acetaldehyde-lyase | glycine + acetaldehyde <=> L-allothreonine zwitterion | intracellular | 4.1.2.48, 4.1.2.49, 4.1.2.5 | MPER_09666 | -
L-threonine acetaldehyde-lyase (glycine-forming) | glycine + acetaldehyde <=> L-threonine zwitterion | intracellular | 4.1.2.48, 4.1.2.5 | MPER_09666 | -
L-threonine ammonia-lyase (2-oxobutanoate-forming) | NH4(+) + 2-oxobutanoate <=> L-threonine zwitterion | intracellular | 4.3.1.19 | MPER_00452 or MPER_09570 | -
glycine:lipoylprotein oxidoreductase (decarboxylating and acceptor-aminomethylating) | CO(2) + S(8)-aminomethyldihydrolipoylprotein <=> glycine + lipoylprotein | intracellular | 1.4.4.2 | MPER_11052 | -
succinyl-CoA:glycine C-succinyltransferase (decarboxylating) | H(+) + glycine + succinyl-CoA(5-) <=> CoA + CO(2) + 5-aminolevulinate | intracellular | 2.3.1.37 | MPER_01552 | -
dihydrolipoylprotein:NAD+ oxidoreductase | H(+) + NADH(2-) + lipoylprotein <=> dihydrolipoylprotein + NAD(+) | intracellular | 1.8.1.4 | MPER_13026 | -
S-aminomethyldihydrolipoylprotein:(6S)-tetrahydrofolate aminomethyltransferase (ammonia-forming) | NH4(+) + dihydrolipoylprotein + (6R)-5,10-methylenetetrahydrofolate <=> (6S)-5,6,7,8-tetrahydrofolate + S(8)-aminomethyldihydrolipoylprotein | intracellular | 2.1.2.10 | MPER_10337 | -
p-cumic alcohol:NAD+ oxidoreductase | H2O + betaine aldehyde + NAD(+) <=> 2 H(+) + NADH(2-) + betaine | intracellular | 1.2.1.3, 1.2.1.8 | MPER_07485 | -
p-Cumic alcohol:NADP+ oxidoreductase | H2O + betaine aldehyde + NADP(+) <=> 2 H(+) + betaine + NADPH | intracellular | 1.2.1.8 | MPER_07485 | -
L-Homoserine:NAD+ oxidoreductase | H(+) + NADH(2-) + L-aspartate 4-semialdehyde <=> L-homoserine zwitterion + NAD(+) | intracellular | 1.1.1.3 | MPER_05297 | -
L-homoserine:NADP+ oxidoreductase | H(+) + L-aspartate 4-semialdehyde + NADPH <=> L-homoserine zwitterion + NADP(+) | intracellular | 1.1.1.3 | MPER_05297 | -
L-Aspartate-4-semialdehyde:NADP+ oxidoreductase (phosphorylating) | H(+) + 4-phosphonato-L-aspartic acid(2-) + NADPH <=> L-aspartate 4-semialdehyde + NADP(+) + phosphate | intracellular | 1.2.1.11 | MPER_10229 | -
R08558 | H(+) + betaine aldehyde + NADPH <=> NADP(+) + choline | intracellular | 1.1.1.-, 1.1.1.1 | MPER_12409 | -
choline:acceptor 1-oxidoreductase | choline + an oxidized electron acceptor <=> AH2 + betaine aldehyde | intracellular | 1.1.99.1 | MPER_12409 | -
R08557 | H(+) + NADH(2-) + betaine aldehyde <=> NAD(+) + choline | intracellular | 1.1.1.-, 1.1.1.1, 1.1.99.1 | MPER_12409 | -
ATP:L-aspartate 4-phosphotransferase | ATP + L-aspartate(1-) <=> 4-phosphonato-L-aspartic acid(2-) + ADP | intracellular | 2.7.2.4 | MPER_09043 | -
3-Phosphoserine:2-oxoglutarate aminotransferase | 2-oxoglutarate + O-phospho-L-serine <=> 3-phospho-hydroxypyruvate + L-glutamate | intracellular | 2.6.1.52 | MPER_02421 | -
aminoacetone:oxygen oxidoreductase(deaminating) | NH4(+) + hydrogen peroxide + methylglyoxal <=> ammonioacetone + H2O + dioxygen | intracellular | 1.4.3.21, 1.4.3.4 | MPER_07393 | -